L-phenylalanine biosynthesis in Nitrospira moscoviensis

Class: Amino-acid biosynthesis. Proteins placed by automatic annotation (unreviewed entries).

Sub-pathway: phenylpyruvate from prephenate
Step 1 of 1: prephenate dehydratase (EC 4.2.1.51); chorismate mutase (EC 5.4.99.5). Genes: pheA (NITMOv2_0352, A0A0K2G777)
  prephenate + H(+) = 3-phenylpyruvate + CO2 + H2O [RHEA:21648]
  chorismate = prephenate [RHEA:13897]
